EMBL GEMs Legionella moravica DSM 19234: Tyrosine, Tryptophan, and Phenylalanine Metabolism
Organism: Legionella moravica DSM 19234
19 reactions and 16 genes.
The model file names no subsystems; reactions are grouped by the subsystem or pathway that their identifiers have in BiGG, VMH, KEGG or MetaCyc, so a group may be only a fragment of its pathway.

1. 3-deoxy-D-arabino-heptulosonate 7-phosphate synthetase (DDPA), EC 2.5.1.54
   D-Erythrose 4-phosphate + H2O + Phosphoenolpyruvate => 2-Dehydro-3-deoxy-D-arabino-heptonate 7-phosphate + Phosphate  (cytosol)
   Genes: WP_028385272.1

2. 3-dehydroquinate synthase (DHQS), EC 4.2.3.4
   2-Dehydro-3-deoxy-D-arabino-heptonate 7-phosphate => 3-Dehydroquinate + Phosphate  (cytosol)
   Genes: WP_028384360.1

3. 3-dehydroquinate dehydratase, irreversible (DHQTi), EC 4.2.1.10
   3-Dehydroquinate => 3-Dehydroshikimate + H2O  (cytosol)
   Genes: WP_028383669.1

4. Shikimate dehydrogenase (SHK3Dr), EC 1.1.1.282
   3-Dehydroshikimate + H+ + NADPH <=> NADP+ + Shikimate  (cytosol)
   Genes: WP_028382737.1

5. Shikimate kinase (SHKK), EC 2.7.1.71
   ATP + Shikimate => ADP + H+ + Shikimate 5-phosphate  (cytosol)
   Genes: WP_018576163.1

6. 3-phosphoshikimate 1-carboxyvinyltransferase (PSCVT), EC 2.5.1.19
   Phosphoenolpyruvate + Shikimate 5-phosphate <=> 5-O-(1-Carboxyvinyl)-3-phosphoshikimate + Phosphate  (cytosol)
   Genes: WP_035922082.1

7. Chorismate synthase (CHORS), EC 4.2.3.5
   5-O-(1-Carboxyvinyl)-3-phosphoshikimate => Chorismate + Phosphate  (cytosol)
   Genes: WP_028384824.1

8. Anthranilate synthase (ANS), EC 4.1.3.27
   Chorismate + L-Glutamine => Anthranilate + L-Glutamate + H+ + Pyruvate  (cytosol)
   Genes: WP_028383399.1 or (WP_028383399.1 and WP_028385134.1)

9. Anthranilate phosphoribosyltransferase (ANPRT), EC 2.4.2.18
   Anthranilate + 5-Phospho-alpha-D-ribose 1-diphosphate => Diphosphate + N-(5-Phospho-D-ribosyl)anthranilate  (cytosol)
   Genes: WP_028383399.1 or WP_028385133.1

10. Phosphoribosylanthranilate isomerase (irreversible) (PRAIi), EC 5.3.1.24
   N-(5-Phospho-D-ribosyl)anthranilate => 1-(2-Carboxyphenylamino)-1-deoxy-D-ribulose 5-phosphate  (cytosol)
   Genes: WP_028384433.1

11. Indole-3-glycerol-phosphate synthase (IGPS), EC 4.1.1.48
   1-(2-Carboxyphenylamino)-1-deoxy-D-ribulose 5-phosphate + H+ => C'-(3-Indolyl)-glycerol 3-phosphate + CO2 + H2O  (cytosol)
   Genes: WP_028385132.1

12. Tryptophan synthase (indoleglycerol phosphate) (TRPS1), EC 4.2.1.20
   C'-(3-Indolyl)-glycerol 3-phosphate + L-Serine => Glyceraldehyde 3-phosphate + H2O + L-Tryptophan  (cytosol)
   Genes: WP_028384434.1 and WP_028384435.1

13. Tryptophan synthase (indoleglycerol phosphate) (TRPS3), EC 4.2.1.20
   C'-(3-Indolyl)-glycerol 3-phosphate => Glyceraldehyde 3-phosphate + Indole  (cytosol)
   Genes: WP_028384435.1

14. Tryptophan synthase (indole) (TRPS2), EC 4.2.1.20
   Indole + L-Serine => H2O + L-Tryptophan  (cytosol)
   Genes: WP_028384434.1

15. Phenylalanine transaminase (PHETA1), EC 2.6.1.9
   2-Oxoglutarate + L-Phenylalanine <=> L-Glutamate + Phenylpyruvate  (cytosol)
   Genes: WP_028384023.1 or WP_028385306.1

16. Tyrosine transaminase (TYRTA), EC 2.6.1.1, 2.6.1.5, 2.6.1.57
   2-Oxoglutarate + L-Tyrosine <=> 3-(4-Hydroxyphenyl)pyruvate + L-Glutamate  (cytosol)
   Genes: WP_028384023.1 or WP_028385306.1

17. Chorismate mutase (CHORM), EC 5.4.99.5
   Chorismate => Prephenate  (cytosol)

18. Prephenate dehydrogenase (PPND), EC 1.3.1.12
   NAD+ + Prephenate => 3-(4-Hydroxyphenyl)pyruvate + CO2 + NADH  (cytosol)
   Genes: WP_035922082.1

19. Prephenate dehydratase (PPNDH), EC 4.2.1.91
   H+ + Prephenate => CO2 + H2O + Phenylpyruvate  (cytosol)

Genes: WP_028383399.1, WP_028385133.1, WP_028385134.1, WP_028384824.1, WP_028385272.1, WP_028384360.1, WP_028383669.1, WP_028385132.1, WP_028384023.1, WP_028385306.1, WP_035922082.1, WP_028384433.1, WP_028382737.1, WP_018576163.1, WP_028384434.1, WP_028384435.1